Organism: Prunella himalayana. Proteins placed by automatic annotation (unreviewed entries).

Other members. Genes: Elp1 (PRUHIM_R02607, A0A7K5QXB8), Urm1 (PRUHIM_R09119, A0A7K5R147), Elp4 (PRUHIM_R02730, A0A7K5R278)

Pathway: 5-methoxycarbonylmethyl-2-thiouridine-tRNA biosynthesis (trna modification) in Prunella himalayana.
